Organism: Glycine max
Source: MapMan bin assignment (MapMan store resource 533)

Subgroup 1 (8):
- LOC100775868 (protein ETHYLENE INSENSITIVE 3)
- LOC100777079 (protein ETHYLENE INSENSITIVE 3)
- LOC100789795 (putative ETHYLENE INSENSITIVE 3-like 4 protein)
- LOC100791051 (ETHYLENE INSENSITIVE 3-like 1 protein)
- LOC100798037 (ETHYLENE INSENSITIVE 3-like 1 protein)
- LOC100800288 (putative ETHYLENE INSENSITIVE 3-like 4 protein)
- LOC100810084 (probable basic-leucine zipper transcription factor J)
- LOC100818629 (ETHYLENE INSENSITIVE 3-like 1 protein)

Adaptor of regulatory SCF ubiquitin ligase (7):
GRR1, LOC100786182, LOC100805418, LOC100812291, LOC100819226, LOC100820247, LOC100792339

MapMan bin: Phytohormone action > ethylene > perception and signal transduction > EIN3 transcription factor activity
Identifier: 11.5.2.8
Parent bin: Phytohormone action > ethylene > perception and signal transduction
Child terms with annotated genes: Phytohormone action > ethylene > perception and signal transduction > EIN3 transcription factor activity > transcription factor (EIN3/EIL) (8); Phytohormone action > ethylene > perception and signal transduction > EIN3 transcription factor activity > substrate(EIN3) adaptor of regulatory SCF ubiquitin ligase (EBF) (7)
